Thymidylate biosynthesis in Usitatibacter palustris Swamp67

Genome GCF_013003985.1 (Betaproteobacteria); 5 of 7 orthologous groups present.

- NrdD, Anaerobic ribonucleoside-triphosphate reductase (COG1328; EC 1.1.98.6): DSM104440_RS05315 (WP_171161024.1, 671 aa), DSM104440_RS13910 (WP_171163637.1, 958 aa)
- Dcd, dCTP deaminase (COG0717; EC 3.5.4.13): DSM104440_RS06695 (WP_171161260.1, 188 aa)
- Dut, dUTP pyrophosphatase (dUTPase) (COG0756; EC 3.6.1.23): DSM104440_RS04130 (WP_171160803.1, 149 aa)
- ThyA, Thymidylate synthase (COG0207; EC 2.1.1.45): DSM104440_RS06500 (WP_171161225.1, 264 aa)
- Tmk, Thymidylate kinase (COG0125; EC 2.7.4.9): DSM104440_RS10245 (WP_171162280.1, 204 aa)
Not found in this genome: Dut2 (COG4508), ThyX (COG1351)
